L-valine biosynthesis

Organism: Brassica oleracea var. capitata
Source: Boleracea_capitataCyc enzyme list, placed on PMN pathways by enzyme name (computationally predicted pathway/genome database)

Identifier: VALSYN-PWY
Pathway class: L-valine Biosynthesis
Part of: superpathway of branched chain amino acid biosynthesis; superpathway of isoleucine and valine biosynthesis
Linked pathways: 3-methyl-2-oxobutanoate -> phosphopantothenate biosynthesis I -> L-alanine biosynthesis I -> L-leucine biosynthesis
Evidence in the reference record: experimental

Summary (from the reference record of this pathway):
All three branched-chain amino acids, leucine, isoleucine and valine, are essential amino acids, which human and animals must obtain from their diet. The biosynthesis pathways in plants are largely inferred from microbial pathways. Valine and leucine are both derived from pyruvate. Their biosynthesis shares the same initial steps. On the other hand, isoleucine is derived from threonine. However, the isoleucine biosynthesis pathway is almost parallel to valine biosynthesis, except for its first step which involves a threonine deaminase. These two pathways share four common enzymes, each enzyme has dual substrate specificity. Many steps in the branched-chain amino acid biosynthesis pathways are commercially significant targets for herbicides. They include threonine deaminase, acetolactate synthase, and ketol-acid reductoisomerase. This pathway occurs in plastids.

Reactions in order:
1. H+ + 2 pyruvate => (S)-2-acetolactate + CO2 (EC 2.2.1.6; ACETOLACTSYN-RXN)
   enzyme: acetolactate synthase, encoded by Bol037422, Bol006943, Bol037423, Bol014125, Bol021278, Bol042799, Bol008221, Bol032785
2. (S)-2-acetolactate + NADPH + H+ => (2R)-2,3-dihydroxy-3-methylbutanoate + NADP+ (EC 1.1.1.86; ACETOLACTREDUCTOISOM-RXN)
   enzyme: (2R)-2,3-dihydroxy-3-methylbutanoate:NADP+ oxidoreductase (isomerizing), encoded by Bol004948, Bol045543, Bol023744
3. (2R)-2,3-dihydroxy-3-methylbutanoate => 3-methyl-2-oxobutanoate + H2O (EC 4.2.1.9; DIHYDROXYISOVALDEHYDRAT-RXN)
   enzyme: 2,3-dihydroxy-isovalerate dehydratase, encoded by Bol013927, Bol028674
4. L-glutamate + 3-methyl-2-oxobutanoate <=> L-valine + 2-oxoglutarate (EC 2.6.1.42; BRANCHED-CHAINAMINOTRANSFERVAL-RXN)
   no enzyme is linked to this step in the database

Genes (13): Bol037422, Bol006943, Bol037423, Bol014125, Bol021278, Bol042799, Bol008221, Bol032785, Bol004948, Bol045543, Bol023744, Bol013927, Bol028674
